# PGSC0003DMG400007202 targets (part 3 of 4)

Organism: Solanum tuberosum
Source: PlantRegMap
Method: promoter scan with the factor's binding motif, no further support

Genes with the motif in their promoter, continued:
PGSC0003DMG400002987, PGSC0003DMG400029765, PGSC0003DMG400040079, PGSC0003DMG400019923, PGSC0003DMG400034454, PGSC0003DMG402020044, PGSC0003DMG401000410, PGSC0003DMG400041636, PGSC0003DMG400044029, PGSC0003DMG400030405, PGSC0003DMG400003804, PGSC0003DMG400027587, PGSC0003DMG400026064, PGSC0003DMG400046059, PGSC0003DMG402008383, PGSC0003DMG401004821, PGSC0003DMG400038777, PGSC0003DMG400000960, PGSC0003DMG400011488, PGSC0003DMG400027770, PGSC0003DMG400001216, PGSC0003DMG400025257, PGSC0003DMG400009098, PGSC0003DMG400020144, PGSC0003DMG400038614,
PGSC0003DMG400009017, PGSC0003DMG400020861, PGSC0003DMG400044006, PGSC0003DMG400045434, PGSC0003DMG400044383, PGSC0003DMG400010913, PGSC0003DMG400017055, PGSC0003DMG402008890, PGSC0003DMG400039423, PGSC0003DMG400003736, PGSC0003DMG400034851, PGSC0003DMG402024610, PGSC0003DMG400013833, PGSC0003DMG400002129, PGSC0003DMG400020555, PGSC0003DMG400023666, PGSC0003DMG400000460, PGSC0003DMG400039347, PGSC0003DMG400028404, PGSC0003DMG400016965, PGSC0003DMG400037587, PGSC0003DMG400029545, PGSC0003DMG400007645, PGSC0003DMG400040251, PGSC0003DMG400015075,
PGSC0003DMG400038435, PGSC0003DMG400010156, PGSC0003DMG400039427, PGSC0003DMG400045922, PGSC0003DMG400011835, PGSC0003DMG400025284, PGSC0003DMG402002501, PGSC0003DMG400044093, PGSC0003DMG400025547, PGSC0003DMG401020240, PGSC0003DMG400016467, PGSC0003DMG400033355, PGSC0003DMG400028748, PGSC0003DMG400007839, F3'H, PGSC0003DMG400036612, PGSC0003DMG400000456, PGSC0003DMG400036650, PGSC0003DMG400044434, PGSC0003DMG400004585, PGSC0003DMG401011813, PGSC0003DMG400018253, PGSC0003DMG400013851, PGSC0003DMG400013095, PGSC0003DMG400019846,
PGSC0003DMG400010411, PGSC0003DMG400018315, PGSC0003DMG400026183, PGSC0003DMG400017572, PGSC0003DMG400002597, PGSC0003DMG400017875, PGSC0003DMG400042689, PGSC0003DMG400022463, PGSC0003DMG400012857, PGSC0003DMG400027365, PGSC0003DMG400020738, PGSC0003DMG400030640, PGSC0003DMG400021498, PGSC0003DMG400002673, PGSC0003DMG400028283, PGSC0003DMG400043660, PGSC0003DMG400008560, PGSC0003DMG403000927, PGSC0003DMG400041398, PGSC0003DMG400000407, PGSC0003DMG400009679, PGSC0003DMG400022768, PGSC0003DMG400004040, PGSC0003DMG401014923, PGSC0003DMG400029653,
PGSC0003DMG401012908, PGSC0003DMG400001688, PGSC0003DMG400001096, PGSC0003DMG400000501, PGSC0003DMG400037497, PGSC0003DMG400045762, PGSC0003DMG400003779, PGSC0003DMG400000404, PGSC0003DMG400020891, PGSC0003DMG400046532, PGSC0003DMG400007972, PGSC0003DMG400014737, PGSC0003DMG400003857, PGSC0003DMG400006170, PGSC0003DMG400034900, PGSC0003DMG400039369, PGSC0003DMG400046215, PGSC0003DMG400008003, PGSC0003DMG400035341, PGSC0003DMG400009264, PGSC0003DMG400003589, PGSC0003DMG400046725, PGSC0003DMG400012624, PGSC0003DMG400012714, PGSC0003DMG400047341,
PGSC0003DMG401011899, PGSC0003DMG400042635, PGSC0003DMG400035396, PGSC0003DMG400009439, PGSC0003DMG400007148, PGSC0003DMG400002562, PGSC0003DMG401012482, PGSC0003DMG400017435, PGSC0003DMG400013572, PGSC0003DMG400012385, PGSC0003DMG400042519, PGSC0003DMG400021371, PGSC0003DMG401029598, PGSC0003DMG400042700, PGSC0003DMG400042055, PGSC0003DMG400035949, PGSC0003DMG400008754, PGSC0003DMG400024774, PGSC0003DMG402020463, PGSC0003DMG400010528, PGSC0003DMG400024655, PGSC0003DMG400011310, PGSC0003DMG400041270, PGSC0003DMG400004868, PGSC0003DMG402022117,
PGSC0003DMG400044268, PGSC0003DMG400026610, PGSC0003DMG400025847, PGSC0003DMG400039558, PGSC0003DMG400040543, PGSC0003DMG400005818, PGSC0003DMG401003893, PGSC0003DMG400017896, PGSC0003DMG400043946, PGSC0003DMG400016833, PGSC0003DMG400005795, PGSC0003DMG400040438, PGSC0003DMG400022814, PGSC0003DMG400046396, PGSC0003DMG400025536, PGSC0003DMG400021440, PGSC0003DMG400002003, PGSC0003DMG400013292, PGSC0003DMG400010519, PGSC0003DMG400016134, PGSC0003DMG400007558, PGSC0003DMG400022856, PGSC0003DMG400020647, PGSC0003DMG402007970, PGSC0003DMG400002281,
PGSC0003DMG400038540, PGSC0003DMG400018849, PGSC0003DMG400039560, PGSC0003DMG400018823, PGSC0003DMG400006578, PGSC0003DMG400030175, PGSC0003DMG400030642, PGSC0003DMG400024225, PGSC0003DMG400028924, PGSC0003DMG400005537, PGSC0003DMG400042187, PGSC0003DMG400014684, PGSC0003DMG400027335, PGSC0003DMG400017616, PGSC0003DMG400001327, PGSC0003DMG400032101, PGSC0003DMG400008600, PGSC0003DMG402014333, PGSC0003DMG401000669, PGSC0003DMG400025593, PGSC0003DMG400046013, PGSC0003DMG400043460, PGSC0003DMG400046077, PGSC0003DMG400008893, PGSC0003DMG400028344,
PGSC0003DMG400036658, PGSC0003DMG400045433, PGSC0003DMG400018103, PGSC0003DMG400004377, PGSC0003DMG400016605, PGSC0003DMG400006773, PGSC0003DMG400029687, PGSC0003DMG402009323, PGSC0003DMG400006832, PGSC0003DMG400007004, PGSC0003DMG400035039, PGSC0003DMG400015668, PGSC0003DMG400020014, PGSC0003DMG400041916, PGSC0003DMG401012314, PGSC0003DMG400036476, PGSC0003DMG400006834, PGSC0003DMG400006352, PGSC0003DMG400046455, PGSC0003DMG400013940, PGSC0003DMG400008982, PGSC0003DMG400026361, PGSC0003DMG400038362, PGSC0003DMG400041136, PGSC0003DMG400011814,
PGSC0003DMG400010897, PGSC0003DMG400039918, PGSC0003DMG400030410, PGSC0003DMG400013512, PGSC0003DMG402016370, PGSC0003DMG400033921, PGSC0003DMG400000278, PGSC0003DMG400004588, PGSC0003DMG400021123, PGSC0003DMG400015700, PGSC0003DMG400021509, PGSC0003DMG400018605, PGSC0003DMG400025637, PGSC0003DMG400028555, PGSC0003DMG400001756, PGSC0003DMG400021589, PGSC0003DMG400029144, PGSC0003DMG400004682, PGSC0003DMG400002946, PGSC0003DMG400024326, PGSC0003DMG400017907, PGSC0003DMG400000398, PGSC0003DMG400004372, PGSC0003DMG400012941, PGSC0003DMG400007143,
PGSC0003DMG400040977, PGSC0003DMG400045106, PGSC0003DMG400032275, PGSC0003DMG402026117, PGSC0003DMG400008523, PGSC0003DMG400003868, PGSC0003DMG400014279, PGSC0003DMG400004209, PGSC0003DMG400008311, PGSC0003DMG400027569, PGSC0003DMG400025001, PGSC0003DMG400044778, PGSC0003DMG400036394, PGSC0003DMG400046635, PGSC0003DMG400028559, PGSC0003DMG400025579, PGSC0003DMG400020845, PGSC0003DMG400026014, PGSC0003DMG400011764, PGSC0003DMG400046956, PGSC0003DMG400029514, PGSC0003DMG400045547, PGSC0003DMG400001311, PGSC0003DMG400004897, PGSC0003DMG400006793,
PGSC0003DMG400016883, PGSC0003DMG400045229, PGSC0003DMG400027746, PGSC0003DMG400018503, PGSC0003DMG400026628, PGSC0003DMG400041493, PGSC0003DMG400034379, PGSC0003DMG400019166, PGSC0003DMG400005756, PGSC0003DMG400005033, PGSC0003DMG400000161, PGSC0003DMG400003343, PGSC0003DMG400004272, PGSC0003DMG400023712, PGSC0003DMG400004054, PGSC0003DMG400012703, PGSC0003DMG400022871, PGSC0003DMG400028009, PGSC0003DMG400024579, PGSC0003DMG400035495, PGSC0003DMG400021838, PGSC0003DMG400004035, PGSC0003DMG400023574, PGSC0003DMG400045913, PGSC0003DMG400027983,
PGSC0003DMG400035152, PGSC0003DMG400013494, PGSC0003DMG400031472, PGSC0003DMG400037931, PGSC0003DMG400025856, PGSC0003DMG400015844, PGSC0003DMG400032789, PGSC0003DMG400021209, PGSC0003DMG400030363, PGSC0003DMG400037097, PGSC0003DMG400030691, PGSC0003DMG400011296, PGSC0003DMG400044186, PGSC0003DMG400029033, PGSC0003DMG400034355, PGSC0003DMG400009773, PGSC0003DMG400017305, PGSC0003DMG402022215, PGSC0003DMG401023052, PGSC0003DMG400005645, PGSC0003DMG400015874, PGSC0003DMG401015433, PGSC0003DMG400023269, PGSC0003DMG400033134, PGSC0003DMG400004455,
PGSC0003DMG400031881, PGSC0003DMG400005078, PGSC0003DMG400019545, PGSC0003DMG400022457, PGSC0003DMG400010507, PGSC0003DMG402019811, PGSC0003DMG400005269, PGSC0003DMG400003280, PGSC0003DMG400021620, PGSC0003DMG400035175, PGSC0003DMG400047000, PGSC0003DMG400021839, PGSC0003DMG400041586, PGSC0003DMG400043834, PGSC0003DMG400010572, PGSC0003DMG400026987, PGSC0003DMG401018599, PGSC0003DMG400037180, PGSC0003DMG400001326, PGSC0003DMG400044145, PGSC0003DMG400040128, PGSC0003DMG400011328, PGSC0003DMG400043351, PGSC0003DMG400035431, PGSC0003DMG400025542,
PGSC0003DMG400046086, PGSC0003DMG400009081, PGSC0003DMG402009190, PGSC0003DMG400001053, PGSC0003DMG400020604, PGSC0003DMG400029281, PGSC0003DMG400014150, PGSC0003DMG400006858, PGSC0003DMG400003269, PGSC0003DMG400036507, PGSC0003DMG400001441, PGSC0003DMG400013729, PGSC0003DMG400026717, PGSC0003DMG400011588, PGSC0003DMG400032136, PGSC0003DMG400010493, PGSC0003DMG400009281, PGSC0003DMG400043885, PGSC0003DMG400025006, PGSC0003DMG400023816, PGSC0003DMG400027535, PGSC0003DMG400041286, PGSC0003DMG400045479, PGSC0003DMG400034600, PGSC0003DMG400028275,
PGSC0003DMG400027265, PGSC0003DMG400046856, PGSC0003DMG400015280, PGSC0003DMG400034533, PGSC0003DMG400014130, PGSC0003DMG400035948, MED4, PGSC0003DMG400028942, PGSC0003DMG400027509, PGSC0003DMG400007360, PGSC0003DMG400031349, PGSC0003DMG400023359, PGSC0003DMG400038274, PGSC0003DMG400045140, PGSC0003DMG400035147, PGSC0003DMG400009800, PGSC0003DMG400001079, PGSC0003DMG400012613, PGSC0003DMG400018158, PGSC0003DMG400000759, PGSC0003DMG400037847, PGSC0003DMG400036511, PGSC0003DMG400040015, PGSC0003DMG400031425, PGSC0003DMG400040210,
PGSC0003DMG400029723, PGSC0003DMG400010274, PGSC0003DMG400009257, PGSC0003DMG401008641, PGSC0003DMG400036072, PGSC0003DMG401028822, PGSC0003DMG400029050, PGSC0003DMG400015184, PGSC0003DMG400020508, PGSC0003DMG400012704, PGSC0003DMG400023224, PGSC0003DMG400028642, PGSC0003DMG400004103, PGSC0003DMG400017612, PGSC0003DMG400010308, PGSC0003DMG400045469, PGSC0003DMG400043132, PGSC0003DMG400015561, PGSC0003DMG400036961, PGSC0003DMG400041269, PGSC0003DMG400034413, PGSC0003DMG400009417, PGSC0003DMG400002759, PGSC0003DMG402000790, PGSC0003DMG400007365,
PGSC0003DMG400027929, PGSC0003DMG400019608, PGSC0003DMG400012480, PGSC0003DMG400001788, PGSC0003DMG400036139, PGSC0003DMG400035900, PGSC0003DMG400007145, PGSC0003DMG400014698, PGSC0003DMG400036215, PGSC0003DMG400026414, PGSC0003DMG400027183, PGSC0003DMG400005408, PGSC0003DMG400040740, PGSC0003DMG401027258, PGSC0003DMG400030081, PGSC0003DMG401023481, PGSC0003DMG400009563, PGSC0003DMG400014699, PGSC0003DMG402021616, PGSC0003DMG400028217, PGSC0003DMG401000497, PGSC0003DMG400021168, PGSC0003DMG400012712, PGSC0003DMG401002917, PGSC0003DMG400039538,
PGSC0003DMG400026113, PGSC0003DMG401029181, PGSC0003DMG400020450, PGSC0003DMG400029899, PGSC0003DMG401017380, PGSC0003DMG400027013, PGSC0003DMG400019351, PGSC0003DMG400009736, PGSC0003DMG400028386, PGSC0003DMG400013059, PGSC0003DMG400019958, PGSC0003DMG400045020, PGSC0003DMG400034891, PGSC0003DMG400038434, PGSC0003DMG400002374, PGSC0003DMG400005936, PGSC0003DMG400030991, PGSC0003DMG400011102, PGSC0003DMG400043530, PGSC0003DMG400017402, PGSC0003DMG400042453, PGSC0003DMG400047115, PGSC0003DMG400022667, PGSC0003DMG401031379, PGSC0003DMG400039250,
PGSC0003DMG400046279, PGSC0003DMG400022329, PGSC0003DMG400022297, PGSC0003DMG400029080, PGSC0003DMG400035306, PGSC0003DMG400003642, PGSC0003DMG400001983, PGSC0003DMG400029162, PGSC0003DMG400038897, PGSC0003DMG400016537, PGSC0003DMG400032276, PGSC0003DMG400030809, PGSC0003DMG400025983, PGSC0003DMG400041328, PGSC0003DMG400019266, PGSC0003DMG400043904, PGSC0003DMG401008204, PGSC0003DMG400034664, PGSC0003DMG400043458, PGSC0003DMG400036987, PGSC0003DMG400000206, PGSC0003DMG400016753, PGSC0003DMG400038326, PGSC0003DMG400023530, PGSC0003DMG400015002,
PGSC0003DMG400027600, PGSC0003DMG400026596, PGSC0003DMG400003898, PGSC0003DMG400013858, PGSC0003DMG400006741, PGSC0003DMG400043043, PGSC0003DMG400037352, PGSC0003DMG400024704, PGSC0003DMG400044177, PGSC0003DMG400020983, PGSC0003DMG400040082, PGSC0003DMG400030694, PGSC0003DMG400016147, PGSC0003DMG400029748, PGSC0003DMG400026429, PGSC0003DMG400045054, PGSC0003DMG400017812, PGSC0003DMG400042009, PGSC0003DMG402022115, PGSC0003DMG400036486, PGSC0003DMG400030036, PGSC0003DMG400036811, PGSC0003DMG400028442, PGSC0003DMG400031863, PGSC0003DMG400039952,
PGSC0003DMG400001764, PGSC0003DMG400003366, PGSC0003DMG400047268, PGSC0003DMG400012575, PGSC0003DMG400030559, PGSC0003DMG400042452, PGSC0003DMG400017407, PGSC0003DMG400045599, PGSC0003DMG400042616, PGSC0003DMG400026090, PGSC0003DMG400044904, PGSC0003DMG400010678, PGSC0003DMG400002498, PGSC0003DMG400008396, PGSC0003DMG400026385, PGSC0003DMG402028616, PGSC0003DMG400014641, PGSC0003DMG401012192, PGSC0003DMG400012319, PGSC0003DMG400045015, PGSC0003DMG400004366, PGSC0003DMG400037340, PGSC0003DMG400036675, PGSC0003DMG400027732, PGSC0003DMG401014520,
PGSC0003DMG400023345, PGSC0003DMG400022606, PGSC0003DMG400045746, PGSC0003DMG400014827, PGSC0003DMG400018079, PGSC0003DMG400026534, PGSC0003DMG400035733, PGSC0003DMG402032252, PGSC0003DMG400010648, PGSC0003DMG400036538, PGSC0003DMG400035568, PGSC0003DMG400014772, PGSC0003DMG400016138, PGSC0003DMG400011903, PGSC0003DMG400005036, PGSC0003DMG400005981, PGSC0003DMG400009927, PGSC0003DMG400047083, PGSC0003DMG400022699, PGSC0003DMG400005172, PGSC0003DMG400030474, PGSC0003DMG400039137, PGSC0003DMG400023536, PGSC0003DMG400009503, PGSC0003DMG400033576,
PGSC0003DMG402033574, PGSC0003DMG400009424, PGSC0003DMG401024817, PGSC0003DMG400009332, PGSC0003DMG400007184, PGSC0003DMG400039268, PGSC0003DMG400042267, PGSC0003DMG400041287, PGSC0003DMG400024741, PGSC0003DMG400001392, PGSC0003DMG400002904, PGSC0003DMG400012489, PGSC0003DMG400016914, PGSC0003DMG400046459, PGSC0003DMG400002807, PGSC0003DMG400026501, PGSC0003DMG400031263, PGSC0003DMG400013390, PGSC0003DMG400046864, PGSC0003DMG400028004, PGSC0003DMG400026564, PGSC0003DMG400040605, PGSC0003DMG400008103, PGSC0003DMG401017555, PGSC0003DMG400044988,
PGSC0003DMG400012640, PGSC0003DMG400041715, PGSC0003DMG400034866, PGSC0003DMG400004276, PGSC0003DMG403016981, PGSC0003DMG400037709, PGSC0003DMG400028681, PGSC0003DMG400046009, PGSC0003DMG400035109, PGSC0003DMG400026284, PGSC0003DMG400038685, PGSC0003DMG400023053, PGSC0003DMG400040133, PGSC0003DMG402002229, PGSC0003DMG400039187, PGSC0003DMG400028154, PGSC0003DMG400006287, PGSC0003DMG400016116, PGSC0003DMG400028550, PGSC0003DMG400015516, PGSC0003DMG400038884, PGSC0003DMG400041585, PGSC0003DMG400008914, BBX29, PGSC0003DMG400028295,
PGSC0003DMG400014943, PGSC0003DMG400022507, PGSC0003DMG400020074, PGSC0003DMG400004593, PGSC0003DMG400004688, PGSC0003DMG400045260, PGSC0003DMG400004887, PGSC0003DMG400021413, PGSC0003DMG400007882, PGSC0003DMG400014209, PGSC0003DMG400022990, PGSC0003DMG400006438, PGSC0003DMG400046074, PGSC0003DMG400041096, PGSC0003DMG400014939, PGSC0003DMG400018945, PGSC0003DMG400046375, PGSC0003DMG402027165, PGSC0003DMG400002159, PGSC0003DMG402006195, PGSC0003DMG400047211, PGSC0003DMG400035571, PGSC0003DMG400008980, PGSC0003DMG400000355, PGSC0003DMG400020203,
PGSC0003DMG400041284, PGSC0003DMG400045572, PGSC0003DMG400003602, PGSC0003DMG400036107, PGSC0003DMG400045967, PGSC0003DMG400028637, PGSC0003DMG400038353, PGSC0003DMG400046424, PGSC0003DMG400022231, PGSC0003DMG400035814, PGSC0003DMG400044342, PGSC0003DMG400042524, PGSC0003DMG401029709, PGSC0003DMG400045699, PGSC0003DMG400039261, PGSC0003DMG400040575, PGSC0003DMG400007581, PGSC0003DMG400016468, PGSC0003DMG400001121, RA215, PGSC0003DMG400013071, PGSC0003DMG400029962, PGSC0003DMG400021700, PGSC0003DMG400020562, PGSC0003DMG400047194,
PGSC0003DMG400010828, PGSC0003DMG400008162, PGSC0003DMG400024558, PGSC0003DMG400025294, PGSC0003DMG400028273, PGSC0003DMG400042225, PGSC0003DMG400004660, PGSC0003DMG400027249, PGSC0003DMG400006881, PGSC0003DMG402001116, PGSC0003DMG400003036, PGSC0003DMG400040097, PGSC0003DMG400017693, PGSC0003DMG400006816, PGSC0003DMG401030883, PGSC0003DMG400013977, PGSC0003DMG400023332, PGSC0003DMG400015403, PGSC0003DMG400046835, PGSC0003DMG400042506, PGSC0003DMG400031369, PGSC0003DMG400024810, PGSC0003DMG400027642, PGSC0003DMG400005687, PGSC0003DMG402022752,
PGSC0003DMG400017570, PGSC0003DMG400004253, PGSC0003DMG400010259, PGSC0003DMG400038631, PGSC0003DMG400033578, PGSC0003DMG400005151, PGSC0003DMG400039682, PGSC0003DMG400006427, PGSC0003DMG401015682, PGSC0003DMG400023375, PGSC0003DMG400007835, PGSC0003DMG400038335, PGSC0003DMG400007951, PGSC0003DMG400018242, PGSC0003DMG400038974, PGSC0003DMG400001339, PGSC0003DMG400012991, PGSC0003DMG400043840, PGSC0003DMG400037348, PGSC0003DMG400037562, PGSC0003DMG402004578, PGSC0003DMG400022487, PGSC0003DMG400013449, PGSC0003DMG403013914, PGSC0003DMG400021712,
PGSC0003DMG400040437, PGSC0003DMG402015901, PGSC0003DMG403027860, PGSC0003DMG400035904, PGSC0003DMG400037715, PGSC0003DMG400003461, PGSC0003DMG400033876, PGSC0003DMG400019353, PGSC0003DMG400009547, PGSC0003DMG400043609, PGSC0003DMG400035971, PGSC0003DMG400011484, PGSC0003DMG400034512, PGSC0003DMG400006243, PGSC0003DMG400031296, PGSC0003DMG400020675, PGSC0003DMG400020256, PGSC0003DMG400023477, PGSC0003DMG401020104, PGSC0003DMG400046196, PGSC0003DMG400039828, PGSC0003DMG400013280, PGSC0003DMG400015747, PGSC0003DMG400015167, PGSC0003DMG400020630,
PGSC0003DMG400028209, PGSC0003DMG400034304, PGSC0003DMG400020787, PGSC0003DMG400018756, PGSC0003DMG400016822, PGSC0003DMG400008927, PGSC0003DMG400009129, PGSC0003DMG400026178, PGSC0003DMG400039714, PGSC0003DMG400034997, PGSC0003DMG400006640, PGSC0003DMG400024151, PGSC0003DMG400019143, PGSC0003DMG400005849, PGSC0003DMG400040682, PGSC0003DMG400033904, PGSC0003DMG400030824, PGSC0003DMG401016333, PGSC0003DMG400009435, PGSC0003DMG402023904, PGSC0003DMG400029475, PGSC0003DMG402000526, PGSC0003DMG403018696, PGSC0003DMG400038621, PGSC0003DMG402021989,
PGSC0003DMG400002639, PGSC0003DMG400036095, PGSC0003DMG400027232, PGSC0003DMG400011082, PGSC0003DMG402006496, PGSC0003DMG401006147, PGSC0003DMG400037439, PGSC0003DMG400004600, PGSC0003DMG400041312, PGSC0003DMG400014596, PGSC0003DMG400044221, PGSC0003DMG400025917, PGSC0003DMG400018551, PGSC0003DMG400022754, PGSC0003DMG400044314, PGSC0003DMG400013197, PGSC0003DMG400001459, PGSC0003DMG400019224, PGSC0003DMG400004314, PGSC0003DMG400002713, PGSC0003DMG400000213, PGSC0003DMG400046690, PGSC0003DMG400029819, PGSC0003DMG400034458, PGSC0003DMG400008492,
PGSC0003DMG400015327, PGSC0003DMG400006254, PGSC0003DMG400029664, PGSC0003DMG400041519, PGSC0003DMG400007001, PGSC0003DMG400026275, PGSC0003DMG401003979, PGSC0003DMG400003484, PGSC0003DMG400002980, PGSC0003DMG400036737, PGSC0003DMG400008297, PGSC0003DMG400022964, PGSC0003DMG400003020, PGSC0003DMG400022086, PGSC0003DMG400007174, PGSC0003DMG400017820, PGSC0003DMG400045271, PGSC0003DMG400002999, PGSC0003DMG400010209, PGSC0003DMG400024999, PGSC0003DMG400040006, PGSC0003DMG400025010, PGSC0003DMG400028322, PGSC0003DMG400035837, PGSC0003DMG400030558,
PGSC0003DMG400035290, PGSC0003DMG400037894, PGSC0003DMG400000130, PGSC0003DMG400046640, PGSC0003DMG400023801, PGSC0003DMG403013245, PGSC0003DMG400043424, PGSC0003DMG400019909, PGSC0003DMG400026257, PGSC0003DMG400046281, PGSC0003DMG400011396, PGSC0003DMG400033136, PGSC0003DMG401023603, PGSC0003DMG400045662, PGSC0003DMG400020393, PGSC0003DMG402027015, PGSC0003DMG400040283, PGSC0003DMG400014688, PGSC0003DMG401013540, PGSC0003DMG400011163, PGSC0003DMG400004096, PGSC0003DMG400015444, PGSC0003DMG400004604, PGSC0003DMG400038293, PGSC0003DMG400020215,
PGSC0003DMG400023532, PGSC0003DMG400004757, PGSC0003DMG400042248, PGSC0003DMG400045990, PGSC0003DMG400037705, PGSC0003DMG400025523, PGSC0003DMG400003477, PGSC0003DMG400008580, PGSC0003DMG400000949, PGSC0003DMG400031775, PGSC0003DMG400001082, PGSC0003DMG400041321, PGSC0003DMG400044522, PGSC0003DMG400029566, PGSC0003DMG400004373, PGSC0003DMG400003365, PGSC0003DMG402010692, PGSC0003DMG401027165, PGSC0003DMG400041528, PGSC0003DMG400008910, PGSC0003DMG400004744, PGSC0003DMG400013054, PGSC0003DMG400037467, PGSC0003DMG400042352, PGSC0003DMG402011540,
PGSC0003DMG400028608, PGSC0003DMG400024464, PGSC0003DMG400019238, PGSC0003DMG400043069, PGSC0003DMG402006676, PGSC0003DMG400026946, PGSC0003DMG400026904, PGSC0003DMG400018182, PGSC0003DMG400043750, PGSC0003DMG400028832, PGSC0003DMG400000207, PGSC0003DMG402008965, PGSC0003DMG400030386, PGSC0003DMG400004752, PGSC0003DMG400009536, PGSC0003DMG400036456, PGSC0003DMG400024218, PGSC0003DMG400035172, PGSC0003DMG400002225, PGSC0003DMG400033881, PGSC0003DMG400011483, PGSC0003DMG400008197, PGSC0003DMG400013753, PGSC0003DMG400037929, PGSC0003DMG400000150,
PGSC0003DMG400029571, PGSC0003DMG400043628, PGSC0003DMG400010003, PGSC0003DMG401030736, PGSC0003DMG400028108, PGSC0003DMG400042486, PGSC0003DMG400003722, PGSC0003DMG400012038, PGSC0003DMG400041763, PGSC0003DMG400044557, PGSC0003DMG400039721, PGSC0003DMG400038863, PGSC0003DMG400036823, PGSC0003DMG400007545, PGSC0003DMG400038845, PGSC0003DMG400026268, PGSC0003DMG400003460, PGSC0003DMG400016377, PGSC0003DMG400024229, PGSC0003DMG400019698, PGSC0003DMG400024255, PGSC0003DMG400041218, PGSC0003DMG400022027, PGSC0003DMG400043419, PGSC0003DMG400020607,
PGSC0003DMG400041769, PGSC0003DMG400018467, PGSC0003DMG400017420, PGSC0003DMG400037572, PGSC0003DMG400041009, PGSC0003DMG400025848, PGSC0003DMG400036026, PGSC0003DMG400030959, PGSC0003DMG402028774, PGSC0003DMG400015423, PGSC0003DMG400006385, PGSC0003DMG400029614, PGSC0003DMG400030274, PGSC0003DMG400028324, PGSC0003DMG400043740, PGSC0003DMG402010071, PGSC0003DMG400000799, PGSC0003DMG400016644, PGSC0003DMG403006909, PGSC0003DMG400040958, PGSC0003DMG400024895, PGSC0003DMG400021327, PGSC0003DMG400010198, PGSC0003DMG400027138, PGSC0003DMG400034098,
PGSC0003DMG400023160, PGSC0003DMG400043619, PGSC0003DMG400016734, PGSC0003DMG400000046, PGSC0003DMG400036485, PGSC0003DMG400019844, PGSC0003DMG400012295, PGSC0003DMG400013335, PGSC0003DMG400011608, PGSC0003DMG400045985, PGSC0003DMG402005669, PGSC0003DMG400027667, PGSC0003DMG400018566, PGSC0003DMG400029147, PGSC0003DMG400005637, PGSC0003DMG400024872, PGSC0003DMG400030219, PGSC0003DMG400007400, PGSC0003DMG400026915, PGSC0003DMG400045729, PGSC0003DMG400025033, PGSC0003DMG400004583, PGSC0003DMG400014424, PGSC0003DMG400021675, PGSC0003DMG401000515,
PGSC0003DMG400045197, PGSC0003DMG400041084, PGSC0003DMG400028172, PGSC0003DMG400038695, PGSC0003DMG400041928, PGSC0003DMG400000798, PGSC0003DMG400040866, PGSC0003DMG400025746, PGSC0003DMG400044672, PGSC0003DMG400001789, PGSC0003DMG400016534, PGSC0003DMG400044871, PGSC0003DMG400020293, PGSC0003DMG400009560, PGSC0003DMG400034915, PGSC0003DMG400022371, PGSC0003DMG400003967, PGSC0003DMG400022413, PGSC0003DMG400045452, PGSC0003DMG402028340, PGSC0003DMG400029569, PGSC0003DMG400019631, PGSC0003DMG400035012, PGSC0003DMG400041031, PGSC0003DMG400001953,
PGSC0003DMG400016539, PGSC0003DMG400003001, PGSC0003DMG400015618, PGSC0003DMG400007033, PGSC0003DMG400023463, PGSC0003DMG400000335, PGSC0003DMG400016133, PGSC0003DMG400044747, PGSC0003DMG400035723, PGSC0003DMG400045097, PGSC0003DMG400021098, PGSC0003DMG400024699, PGSC0003DMG400010682, PGSC0003DMG400011278, PGSC0003DMG400043881, PGSC0003DMG400023908, PGSC0003DMG401007888, PGSC0003DMG400045837, PGSC0003DMG400038491, PGSC0003DMG400040481, PGSC0003DMG400022728, PGSC0003DMG400001003, PGSC0003DMG402019374, PGSC0003DMG401029471, PGSC0003DMG400009579,
PGSC0003DMG400017879, PGSC0003DMG400010049, PGSC0003DMG400006263, PGSC0003DMG400038476, PGSC0003DMG400036565, PGSC0003DMG400023838, PGSC0003DMG400013448, PGSC0003DMG400003454, PGSC0003DMG400024057, PGSC0003DMG400007429, PGSC0003DMG400042763, PGSC0003DMG400019256, PGSC0003DMG400014537, PGSC0003DMG400040835, PGSC0003DMG400024003, PGSC0003DMG400039200, PGSC0003DMG400011546, PGSC0003DMG400002717, PGSC0003DMG400011529, PGSC0003DMG400011548, PGSC0003DMG400044025, PGSC0003DMG400022241, PGSC0003DMG400014615, PGSC0003DMG400029807, PGSC0003DMG400005245,
PGSC0003DMG400032537, PGSC0003DMG400035816, PGSC0003DMG400007129, PGSC0003DMG400008692, PGSC0003DMG400025105, PGSC0003DMG400028422, PGSC0003DMG400020783, PGSC0003DMG400015571, PGSC0003DMG400005967, PGSC0003DMG400038001, PGSC0003DMG400036759, PGSC0003DMG400000277, PGSC0003DMG400011141, PGSC0003DMG400034404, PGSC0003DMG400016140, PGSC0003DMG401018953, PGSC0003DMG400043191, PGSC0003DMG400042128, PGSC0003DMG400027077, PGSC0003DMG400009047, PGSC0003DMG400039774, PGSC0003DMG400027088, PGSC0003DMG402026150, PGSC0003DMG401002553, PGSC0003DMG400047075,
PGSC0003DMG400042265, PGSC0003DMG402005139, PGSC0003DMG400040046, PGSC0003DMG400003823, PGSC0003DMG402018963, PGSC0003DMG400000172, PGSC0003DMG402006401, PGSC0003DMG400010582, PGSC0003DMG400000470, PGSC0003DMG400036999, PGSC0003DMG400044248, PGSC0003DMG400014937, PGSC0003DMG400033063, PGSC0003DMG400016826, PGSC0003DMG400029083, PGSC0003DMG400007190, PGSC0003DMG400002227, PGSC0003DMG400004124, PGSC0003DMG401030861, PGSC0003DMG400009453, PGSC0003DMG400022647, PGSC0003DMG400045449, PGSC0003DMG400037147, PGSC0003DMG400031385, PGSC0003DMG400000897,
PGSC0003DMG402005720, PGSC0003DMG400043854, PGSC0003DMG400038835, PGSC0003DMG400029371, PGSC0003DMG400041318, PGSC0003DMG400046789, PGSC0003DMG400045506, PGSC0003DMG400000697, PGSC0003DMG400040331, PGSC0003DMG400022421, PGSC0003DMG400038688, PGSC0003DMG400000574, PGSC0003DMG400012284, PGSC0003DMG400012763, PGSC0003DMG400004960, PGSC0003DMG400042182, PGSC0003DMG400040383, PGSC0003DMG400017948, PGSC0003DMG401017925, PGSC0003DMG400025976, PGSC0003DMG400017186, PGSC0003DMG400007357, PGSC0003DMG400024261, PGSC0003DMG400001823, PGSC0003DMG400023430,
PGSC0003DMG400013289, PGSC0003DMG400000826, PGSC0003DMG400004594, PGSC0003DMG400028511, PGSC0003DMG400007074, PGSC0003DMG400023928, PGSC0003DMG401005635, PGSC0003DMG400047323, PGSC0003DMG400040825, PGSC0003DMG400045658, PGSC0003DMG400035338, PGSC0003DMG400047058, PGSC0003DMG400041097, PGSC0003DMG401026117, PGSC0003DMG400032181, PGSC0003DMG400024298, PGSC0003DMG400008700, PGSC0003DMG400035123, PGSC0003DMG400038977, PGSC0003DMG401024930, PGSC0003DMG401031803, PGSC0003DMG400041666, PGSC0003DMG400027038, PGSC0003DMG400025935, PGSC0003DMG400038949,
PGSC0003DMG401023904, PGSC0003DMG400020570, PGSC0003DMG400038365, PGSC0003DMG400046985, PGSC0003DMG400004634, PGSC0003DMG400032534, PGSC0003DMG400010864, PGSC0003DMG400007002, PGSC0003DMG400009747, PGSC0003DMG400004076, PGSC0003DMG400022453, PGSC0003DMG400001100, PGSC0003DMG400019717, PGSC0003DMG400046116, PGSC0003DMG400040360, PGSC0003DMG400027601, PGSC0003DMG400000639, PGSC0003DMG400037645, PGSC0003DMG400029271, PGSC0003DMG400004072, PGSC0003DMG400027321, PGSC0003DMG400041558, PGSC0003DMG400046081, PGSC0003DMG400012448, PGSC0003DMG400044056,
PGSC0003DMG400021493, PGSC0003DMG400018060, PGSC0003DMG400005858, PGSC0003DMG400000455, PGSC0003DMG400022432, PGSC0003DMG400013383, PGSC0003DMG400019329, PGSC0003DMG400002832, PGSC0003DMG400006893, PGSC0003DMG400005423, PGSC0003DMG400036634, PGSC0003DMG400024925, PGSC0003DMG402029143, PGSC0003DMG400034864, PGSC0003DMG400012892, PGSC0003DMG401024806, PGSC0003DMG400021345, PGSC0003DMG400012136, PGSC0003DMG400022738, PGSC0003DMG400043250, PGSC0003DMG400043780, PGSC0003DMG400044959, PGSC0003DMG400020054, PGSC0003DMG400018718, PGSC0003DMG400004925,
PGSC0003DMG402007034, PGSC0003DMG400010825, PGSC0003DMG400021194, PGSC0003DMG400037119, PGSC0003DMG400038145, PGSC0003DMG400002247, PGSC0003DMG400039930, PGSC0003DMG400044464, PGSC0003DMG400026355, PGSC0003DMG400009225, PGSC0003DMG400040945, PGSC0003DMG400041936, PGSC0003DMG400006464, PGSC0003DMG400000191, PGSC0003DMG400012847, PGSC0003DMG401023002, PGSC0003DMG400008871, PGSC0003DMG401029631, PGSC0003DMG400022380, PGSC0003DMG400026865, PGSC0003DMG400036169, PGSC0003DMG400036193, PGSC0003DMG400035072, PGSC0003DMG400020737, PGSC0003DMG400004607,
PGSC0003DMG400038201, PGSC0003DMG400001119, PGSC0003DMG400037302, PGSC0003DMG400011785, PGSC0003DMG400002547, PGSC0003DMG400015266, PGSC0003DMG400034331, PGSC0003DMG402008678, PGSC0003DMG400036554, PGSC0003DMG400018500, PGSC0003DMG400031460, PGSC0003DMG400022222, PGSC0003DMG400040013, PGSC0003DMG400041530, PGSC0003DMG400023781, PGSC0003DMG400001768, PGSC0003DMG400021618, PGSC0003DMG400000849, PGSC0003DMG400022025, PGSC0003DMG400005872, PGSC0003DMG400006534, PGSC0003DMG400040492, PGSC0003DMG400022303, PGSC0003DMG400015574, PGSC0003DMG400000644,
PGSC0003DMG400003058, PGSC0003DMG400026830, PGSC0003DMG400036090, PGSC0003DMG400013093, PGSC0003DMG400037478, PGSC0003DMG400042864, PGSC0003DMG400020739, PGSC0003DMG400014762, PGSC0003DMG400014839, PGSC0003DMG400001863, PGSC0003DMG400045287, PGSC0003DMG400010840, PGSC0003DMG400001737, PGSC0003DMG400035052, PGSC0003DMG400021255, PGSC0003DMG400027787, PGSC0003DMG400004138, PGSC0003DMG400031430, PGSC0003DMG402011586, PGSC0003DMG400021877, PGSC0003DMG400042821, PGSC0003DMG400006955, PGSC0003DMG402000097, PGSC0003DMG400046130, PGSC0003DMG400036527
